Citric Acid Cycle in Fangia hongkongensis FSC776 DSM 21703
Subsystem of EMBL GEMs Fangia hongkongensis FSC776 DSM 21703, a genome-scale metabolic model of Fangia hongkongensis FSC776 DSM 21703. It holds 11 reactions and 16 genes.
The model file names no subsystems; reactions are grouped by the subsystem or pathway that their identifiers have in BiGG, VMH, KEGG or MetaCyc, so a group may be only a fragment of its pathway.

1. Oxoglutarate dehydrogenase (dihydrolipoamide S-succinyltransferase), EC 2.3.1.61
   CoA + S Succinyldihydrolipoamide => Succinyl-CoA + Dihydrolipoamide  (cytosol)
   Genes: WP_018299562.1

2. Succinyl-CoA synthetase (ADP-forming), EC 6.2.1.5
   ATP + CoA + Succinate <=> ADP + Phosphate + Succinyl-CoA  (cytosol)
   Genes: WP_018300308.1 and WP_083907053.1

3. Fumarase, EC 4.2.1.2
   Fumarate + H2O <=> L-Malate  (cytosol)
   Genes: WP_018299610.1 or WP_018299965.1

4. Malate dehydrogenase, EC 1.1.1.37
   L-Malate + NAD+ <=> H+ + NADH + Oxaloacetate  (cytosol)
   Genes: WP_018298630.1

5. Citrate synthase, EC 2.3.3.3
   Acetyl-CoA + H2O + Oxaloacetate => Citrate + CoA + H+  (cytosol)
   Genes: WP_026196577.1

6. Aconitase, EC 4.2.1.3
   Citrate <=> Isocitrate  (cytosol)
   Genes: WP_018299227.1 or WP_018299814.1

7. Aconitase (half-reaction B, Isocitrate hydro-lyase), EC 4.2.1.3
   Cis-Aconitate + H2O <=> Isocitrate  (cytosol)
   Genes: WP_018299227.1 or WP_018299814.1

8. Isocitrate dehydrogenase (NADP), EC 1.1.1.42
   Isocitrate + NADP+ <=> 2-Oxoglutarate + CO2 + NADPH  (cytosol)
   Genes: WP_018298907.1

9. 2-Oxogluterate dehydrogenase, EC 2.3.1.61
   2-Oxoglutarate + CoA + NAD+ => CO2 + NADH + Succinyl-CoA  (cytosol)
   Genes: WP_018299562.1 and WP_018299563.1 and WP_018300351.1

10. Aconitase (half-reaction A, Citrate hydro-lyase), EC 4.2.1.3
   Citrate <=> Cis-Aconitate + H2O  (cytosol)
   Genes: WP_018299227.1 or WP_018299814.1

11. Succinate dehydrogenase, EC 1.3.5.1
   FADH2 + Fumarate => FAD + Succinate  (cytosol)
   Genes: WP_018299564.1 and WP_018299565.1 and WP_018299566.1 and WP_018299567.1

Genes: WP_018299227.1, WP_018299814.1, WP_018299562.1, WP_018299563.1, WP_018300351.1, WP_026196577.1, WP_018299610.1, WP_018299965.1, WP_018298907.1, WP_018298630.1, WP_018299564.1, WP_018299565.1, WP_018299566.1, WP_018299567.1, WP_018300308.1, WP_083907053.1